Organism: Kozakia baliensis. Proteins placed by automatic annotation (unreviewed entries).

Sub-pathway: L-cysteine from L-serine
Step 1 of 2: serine O-acetyltransferase (EC 2.3.1.30). Genes: A0U89_13470 (A0A1D8UWG2)
  L-serine + acetyl-CoA = O-acetyl-L-serine + CoA [RHEA:24560]

Pathway: L-cysteine biosynthesis (amino-acid biosynthesis) in Kozakia baliensis.
